Pantothenate and CoA biosynthesis - Pseudoalteromonas rubra
KEGG pathway prr00770
Organism: Pseudoalteromonas rubra (Prokaryotes > Bacteria > other Gammaproteobacteria > Pseudoalteromonas)
Projected from a reference pathway through KEGG orthologs, so not all of it need apply to this organism.
Class: Metabolism > Metabolism of cofactors and vitamins

[Coenzyme A biosynthesis, pantothenate => CoA (module M00120, complete in this genome)]
1. Pantothenate => D-4'-Phosphopantothenate. ATP + Pantothenate <=> ADP + D-4'-Phosphopantothenate (R03018, EC 2.7.1.33). Catalysed by type III pantothenate kinase: AT705_11335.
2. D-4'-Phosphopantothenate => (R)-4'-Phosphopantothenoyl-L-cysteine. CTP + D-4'-Phosphopantothenate + L-Cysteine <=> CMP + Diphosphate + (R)-4'-Phosphopantothenoyl-L-cysteine (R04231, EC 6.3.2.5). Catalysed by phosphopantothenoylcysteine decarboxylase / phosphopantothenate---cysteine ligase: AT705_10190.
3. (R)-4'-Phosphopantothenoyl-L-cysteine => Pantetheine 4'-phosphate. (R)-4'-Phosphopantothenoyl-L-cysteine <=> Pantetheine 4'-phosphate + CO2 (R03269, EC 4.1.1.36). Catalysed by phosphopantothenoylcysteine decarboxylase / phosphopantothenate---cysteine ligase: AT705_10190.
4. Pantetheine 4'-phosphate <=> Dephospho-CoA. ATP + Pantetheine 4'-phosphate <=> Diphosphate + Dephospho-CoA (R03035, EC 2.7.7.3). Catalysed by pantetheine-phosphate adenylyltransferase: AT705_14475.
5. Dephospho-CoA => CoA. ATP + Dephospho-CoA <=> ADP + CoA (R00130, EC 2.7.1.24). Catalysed by dephospho-CoA kinase: coaE (AT705_09725).

[Pantothenate biosynthesis, valine/L-aspartate => pantothenate (module M00119, partly present)]
1. L-Valine <=> 3-Methyl-2-oxobutanoic acid. L-Valine + 2-Oxoglutarate <=> 3-Methyl-2-oxobutanoic acid + L-Glutamate (R01214, EC 2.6.1.42). Catalysed by branched-chain amino acid aminotransferase: AT705_10555.
2. 3-Methyl-2-oxobutanoic acid => 2-Dehydropantoate. 5,10-Methylenetetrahydrofolate + 3-Methyl-2-oxobutanoic acid + H2O <=> Tetrahydrofolate + 2-Dehydropantoate (R01226, EC 2.1.2.11). Catalysed by 3-methyl-2-oxobutanoate hydroxymethyltransferase: panB (AT705_09365).
3. 2-Dehydropantoate <=> (R)-Pantoate. (R)-Pantoate + NADP+ <=> 2-Dehydropantoate + NADPH + H+ (R02472, EC 1.1.1.169). Catalysed by 2-dehydropantoate 2-reductase: AT705_14515.
4. New starting compound: L-Aspartate => beta-Alanine. L-Aspartate <=> beta-Alanine + CO2 (R00489, EC 4.1.1.11). Catalysed by aspartate 1-decarboxylase: AT705_09445.
5. (R)-Pantoate + beta-Alanine => Pantothenate. ATP + (R)-Pantoate + beta-Alanine <=> AMP + Diphosphate + Pantothenate (R02473, EC 6.3.2.1). Catalysed by pantoate--beta-alanine ligase: AT705_09370.

[Further reactions]
  Pantetheine 4'-phosphate <=> Dephospho-CoA. Dephospho-CoA + H2O <=> Pantetheine 4'-phosphate + AMP (R03036, EC 3.6.1.9). Catalysed by nucleoside triphosphate diphosphatase: mazG (AT705_16955).
  CoA + Apo-[acyl-carrier protein] => Acyl-carrier protein + Adenosine 3',5'-bisphosphate. CoA + Apo-[acyl-carrier protein] <=> Adenosine 3',5'-bisphosphate + Acyl-carrier protein (R01625, EC 2.7.8.7, 2.7.8.-). Catalysed by enterobactin synthetase component D / holo-[acyl-carrier protein] synthase: AT705_10830; 4'-phosphopantetheinyl transferase: AT705_06635.
  Pyruvate => (S)-2-Acetolactate. (S)-2-Acetolactate + CO2 <=> 2 Pyruvate (R00226, EC 2.2.1.6). Catalysed by acetolactate synthase I/II/III large subunit: AT705_10565, AT705_21830; acetolactate synthase I/III small subunit: ilvH (AT705_21825); acetolactate synthase II small subunit: AT705_10560.
  (S)-2-Acetolactate => (R)-2,3-Dihydroxy-3-methylbutanoate. (R)-2,3-Dihydroxy-3-methylbutanoate + NADP+ <=> (S)-2-Acetolactate + NADPH + H+ (R04439, EC 1.1.1.86). Catalysed by ketol-acid reductoisomerase: AT705_05890.
  (R)-2,3-Dihydroxy-3-methylbutanoate => 3-Methyl-2-oxobutanoic acid. (R)-2,3-Dihydroxy-3-methylbutanoate <=> 3-Methyl-2-oxobutanoic acid + H2O (R04441, EC 4.2.1.9). Catalysed by dihydroxy-acid dehydratase: AT705_10550.
  Pantetheine => Pantetheine 4'-phosphate. ATP + Pantetheine <=> ADP + Pantetheine 4'-phosphate (R02971, EC 2.7.1.33). Catalysed by type III pantothenate kinase: AT705_11335.
  N-((R)-Pantothenoyl)-L-cysteine => (R)-4'-Phosphopantothenoyl-L-cysteine. ATP + N-((R)-Pantothenoyl)-L-cysteine <=> ADP + (R)-4'-Phosphopantothenoyl-L-cysteine (R04391, EC 2.7.1.33). Catalysed by type III pantothenate kinase: AT705_11335.

[Other genes on the map]
  /: holo-[acyl-carrier protein] synthase [EC:6.3.2.14 2.7.8.7]

[Modules complete in this genome]
  Valine/isoleucine biosynthesis, pyruvate => valine / 2-oxobutanoate => isoleucine (M00019)
  Coenzyme A biosynthesis, pantothenate => CoA (M00120)
